TICRR: predicted functional interactions
Reactome functional interaction network. Organism: Homo sapiens.

- TICRR has a predicted functional interaction (classifier score) with ATAD5 (0.94), AUNIP (0.89), BLM (0.93), BRIP1 (0.88), CDC45 (0.93), CDC6 (0.90), CLSPN (0.92), DBF4 (0.90), DTL (0.90), EME1 (0.88), ERCC6L (0.92), EXO1 (0.95), FANCD2 (0.92), FANCG (0.91), FANCI (0.95), FOXM1 (0.94), GINS4 (0.92), HROB (0.90), MCM10 (0.96), MCM2 (0.88), MCM4 (0.91), MCM6 (0.90), MCM7 (0.88), NEIL3 (0.90), ORC1 (0.92), PIF1 (0.89), POLQ (0.95), RAD54L (0.94), RECQL4 (0.90), TIMELESS (0.95), TONSL (0.92), TOP2A (0.93), TOPBP1 (0.93), WDHD1 (0.94), XRCC2 (0.91).